Pyrimidine synthesis in Lactobacillus algidus DSM 15638
Subsystem of AGORA2 Lactobacillus algidus DSM 15638, a genome-scale metabolic model of Lactobacillus algidus DSM 15638, version 2.01. It holds 23 reactions and 14 genes.
Reactions are grouped by the subsystem they have in other AGORA2 strains.

1. Carbamoyl-Phosphate Synthase (Glutamine-Hydrolysing) (CBPS), EC 6.3.5.5
   2 ATP + L-glutamine + H2O + Bicarbonate -> 2 ADP + Carbamoyl phosphate + L-glutamate + 2 H+ + phosphate  (cytoplasm)
   Genes: FC66_RS01090 and FC66_RS01095

2. aspartate carbamoyltransferase (ASPCT), EC 2.1.3.2
   L-aspartate + Carbamoyl phosphate -> N-Carbamoyl-L-aspartate + H+ + phosphate  (cytoplasm)
   Genes: FC66_RS01080

3. Dihydroorotase (DHORTS), EC 3.5.2.3
   (S)-dihydroorotate + H2O <-> N-Carbamoyl-L-aspartate + H+  (cytoplasm)
   Genes: FC66_RS01085

4. CTP Synthase (Glutamine) (CTPS2), EC 6.3.4.2
   ATP + L-glutamine + H2O + UTP -> ADP + CTP + L-glutamate + 2 H+ + phosphate  (cytoplasm)
   Genes: FC66_RS05815

5. dihydoorotic acid dehydrogenase (quinone8) (DHORD2), EC 1.3.5.2
   (S)-dihydroorotate + Ubiquinone-8 -> Orotate + Ubiquinol-8  (cytoplasm)
   Genes: FC66_RS03750 and unknown gene

6. Orotidine-5-phosphate pyrophosphate phosphoribosyltransferase (OROTPT), EC 2.4.2.10
   Orotate + 5-Phospho-alpha-D-ribose 1-diphosphate -> Orotidine 5-phosphate + Diphosphate  (cytoplasm)
   Genes: FC66_RS01105

7. Orotidine-5-Phosphate Decarboxylase (OMPDC), EC 4.1.1.23
   H+ + Orotidine 5-phosphate -> CO2 + UMP  (cytoplasm)
   Genes: FC66_RS01100

8. dihydroorotic acid (menaquinone-8) (DHORD5), EC 1.3.5.2
   (S)-dihydroorotate + Menaquinone 8 -> Menaquinol 8 + Orotate  (cytoplasm)
   Genes: FC66_RS03750 and unknown gene

9. Uridine Kinase (ATP:Uridine) (URIK1), EC 2.7.1.213, 2.7.1.48
   ATP + Uridine -> ADP + H+ + UMP  (cytoplasm)
   Genes: FC66_RS05570

10. cytidine kinase (dCTP:Cytidine) (URIK10), EC 2.7.1.48
   Cytidine + dCTP -> CMP + dCDP + H+  (cytoplasm)
   Genes: FC66_RS05570

11. cytidine kinase (dUTP:Cytidine) (URIK11), EC 2.7.1.48
   Cytidine + dUTP -> CMP + dUDP + H+  (cytoplasm)
   Genes: FC66_RS05570

12. cytidine kinase (dATP:Cytidine) (URIK12), EC 2.7.1.48
   Cytidine + dATP -> CMP + dADP + H+  (cytoplasm)
   Genes: FC66_RS05570

13. cytidine kinase (dGTP:Cytidine) (URIK13), EC 2.7.1.48
   Cytidine + dGTP -> CMP + dGDP + H+  (cytoplasm)
   Genes: FC66_RS05570

14. cytidine kinase (dTTP:Cytidine) (URIK14), EC 2.7.1.48
   Cytidine + dTTP -> CMP + dTDP + H+  (cytoplasm)
   Genes: FC66_RS05570

15. uridine kinase (GTP:Uridine) (URIK2), EC 2.7.1.48
   GTP + Uridine -> GDP + H+ + UMP  (cytoplasm)
   Genes: FC66_RS05570

16. uridine kinase (ITP:Uridine) (URIK3), EC 2.7.1.48
   ITP(3-) + Uridine -> H+ + IDP(3-) + UMP  (cytoplasm)
   Genes: FC66_RS05570

17. uridine kinase (UTP:Uridine) (URIK4), EC 2.7.1.48
   Uridine + UTP -> H+ + UDP + UMP  (cytoplasm)
   Genes: FC66_RS05570

18. uridine kinase (dCTP:Uridine) (URIK5), EC 2.7.1.48
   dCTP + Uridine -> dCDP + H+ + UMP  (cytoplasm)
   Genes: FC66_RS05570

19. uridine kinase (dUTP:Uridine) (URIK6), EC 2.7.1.48
   dUTP + Uridine -> dUDP + H+ + UMP  (cytoplasm)
   Genes: FC66_RS05570

20. uridine kinase (dATP:Uridine) (URIK7), EC 2.7.1.48
   dATP + Uridine -> dADP + H+ + UMP  (cytoplasm)
   Genes: FC66_RS05570

21. uridine kinase (dGTP:Uridine) (URIK8), EC 2.7.1.48
   dGTP + Uridine -> dGDP + H+ + UMP  (cytoplasm)
   Genes: FC66_RS05570

22. uridine kinase (dTTP:Uridine) (URIK9), EC 2.7.1.48
   dTTP + Uridine -> dTDP + H+ + UMP  (cytoplasm)
   Genes: FC66_RS05570

23. yUMP synthetase (YUMPS), EC 4.2.1.70
   alpha-D-Ribose 5-phosphate + uracil <-> H2O + Pseudouridine 5-phosphate  (cytoplasm)
   Genes: (FC66_RS06680 and FC66_RS01570) or (FC66_RS00085 and unknown genes and FC66_RS01315 and unknown gene and FC66_RS01065)